Pathway: Valine, leucine and isoleucine degradation - Yoonia rhodophyticola
KEGG pathway yrh00280
Organism: Yoonia rhodophyticola (Prokaryotes > Bacteria > Alphaproteobacteria > Yoonia)
Derived from the reference map by orthology, which does not show that the pathway is active here.
Only part of this genome's gene assignments is listed here.
Class: Metabolism > Amino acid metabolism

Propanoyl-CoA metabolism, propanoyl-CoA => succinyl-CoA (module M00741, partly present):
(1) Propanoyl-CoA => (S)-Methylmalonyl-CoA. Reaction R01859.
(2) (S)-Methylmalonyl-CoA <=> (R)-Methylmalonyl-CoA. (R)-Methylmalonyl-CoA <=> (S)-Methylmalonyl-CoA (R02765, EC 5.1.99.1). Catalysed by methylmalonyl-CoA/ethylmalonyl-CoA epimerase: mce (AABB31_10155).
(3) (R)-Methylmalonyl-CoA <=> Succinyl-CoA (R00833, EC 5.4.99.2). Catalysed by methylmalonyl-CoA mutase: scpA (AABB31_10385).

Further reactions:
L-Leucine <=> 4-Methyl-2-oxopentanoate. L-Leucine + 2-Oxoglutarate <=> 4-Methyl-2-oxopentanoate + L-Glutamate (R01090, EC 2.6.1.42). Catalysed by branched-chain amino acid aminotransferase: AABB31_20580.
Enzyme N6-(dihydrolipoyl)lysine => Enzyme N6-(lipoyl)lysine. Enzyme N6-(dihydrolipoyl)lysine + NAD+ <=> Enzyme N6-(lipoyl)lysine + NADH + H+ (R07618, EC 1.8.1.4). Catalysed by dihydrolipoyl dehydrogenase: lpdA (AABB31_16620), lpdA (AABB31_20830).
(S)-3-Hydroxy-3-methylglutaryl-CoA => Acetoacetate. (S)-3-Hydroxy-3-methylglutaryl-CoA <=> Acetyl-CoA + Acetoacetate (R01360, EC 4.1.3.4). Catalysed by hydroxymethylglutaryl-CoA lyase: AABB31_12510.
2-Methylbut-2-enoyl-CoA => (2S,3S)-3-Hydroxy-2-methylbutanoyl-CoA. (2S,3S)-3-Hydroxy-2-methylbutanoyl-CoA <=> 2-Methylbut-2-enoyl-CoA + H2O (R04204, EC 4.2.1.17). Catalysed by 3-hydroxyacyl-CoA dehydrogenase / enoyl-CoA hydratase / 3-hydroxybutyryl-CoA epimerase: AABB31_10730.
(2S,3S)-3-Hydroxy-2-methylbutanoyl-CoA <=> 2-Methylacetoacetyl-CoA. (2S,3S)-3-Hydroxy-2-methylbutanoyl-CoA + NAD+ <=> 2-Methylacetoacetyl-CoA + NADH + H+ (R04203, EC 1.1.1.35). Catalysed by 3-hydroxyacyl-CoA dehydrogenase / enoyl-CoA hydratase / 3-hydroxybutyryl-CoA epimerase: AABB31_10730.
Acetyl-CoA <=> Acetoacetyl-CoA. 2 Acetyl-CoA <=> CoA + Acetoacetyl-CoA (R00238, EC 2.3.1.9). Catalysed by acetyl-CoA C-acetyltransferase: AABB31_10740.
2-Methylprop-2-enoyl-CoA => (S)-3-Hydroxyisobutyryl-CoA. 2-Methylprop-2-enoyl-CoA + H2O <=> (S)-3-Hydroxyisobutyryl-CoA (R04224, EC 4.2.1.17). Catalysed by 3-hydroxyacyl-CoA dehydrogenase / enoyl-CoA hydratase / 3-hydroxybutyryl-CoA epimerase: AABB31_10730.
Methylmalonate => (R)-Methylmalonyl-CoA. Methylmalonate + CoA + ATP <=> (R)-Methylmalonyl-CoA + AMP + Diphosphate (R03383, EC 6.2.1.-). Catalysed by malonyl-CoA/methylmalonyl-CoA synthetase: AABB31_10540.
3-Methylcrotonyl-CoA <=> 3-Hydroxyisovaleryl-CoA. 3-Hydroxyisovaleryl-CoA <=> 3-Methylcrotonyl-CoA + H2O (R04137, EC 4.2.1.17). Catalysed by 3-hydroxyacyl-CoA dehydrogenase / enoyl-CoA hydratase / 3-hydroxybutyryl-CoA epimerase: AABB31_10730.
L-Valine <=> 3-Methyl-2-oxobutanoic acid. L-Valine + 2-Oxoglutarate <=> 3-Methyl-2-oxobutanoic acid + L-Glutamate (R01214, EC 2.6.1.42). Catalysed by branched-chain amino acid aminotransferase: AABB31_20580.
L-Isoleucine <=> (S)-3-Methyl-2-oxopentanoic acid. L-Isoleucine + 2-Oxoglutarate <=> (S)-3-Methyl-2-oxopentanoic acid + L-Glutamate (R02199, EC 2.6.1.42). Catalysed by branched-chain amino acid aminotransferase: AABB31_20580.
